GMP biosynthesis in Aegithalos caudatus

Class: Purine metabolism. Proteins placed by automatic annotation (unreviewed entries).

Sub-pathway: GMP from XMP (L-Gln route)
Step 1 of 1: GMP synthase (glutamine-hydrolyzing) (EC 6.3.5.2). Genes: Gmps (AEGCAU_R13553, A0A850Y2Z7)
  XMP + L-glutamine + ATP + H2O = GMP + L-glutamate + AMP + diphosphate + 2 H(+) [RHEA:11680]
